Glycogen biosynthesis in Cordyceps fumosorosea ARSEF 2679

Class: Glycan biosynthesis. Proteins placed by automatic annotation (unreviewed entries).

Member: glycogen(starch) synthase (EC 2.4.1.11). Genes: ISF_08417 (A0A162MCF1)
  [(1->4)-alpha-D-glucosyl](n) + UDP-alpha-D-glucose = [(1->4)-alpha-D-glucosyl](n+1) + UDP + H(+) [RHEA:18549]
Other members. Genes: ISF_06604 (A0A167RQ58)
